Pathway: Pertussis - Pongo pygmaeus (Bornean orangutan)
KEGG pathway ppyg05133
Organism: Pongo pygmaeus (Bornean orangutan) (Eukaryotes > Animals > Mammals > Primates)
Genes are placed on KEGG's reference pathway by orthology. The organism may not use every step.
Class: Human Diseases > Infectious disease: bacterial

[Interactions and regulation (reference wiring, genes placed by orthology)]
* ATP is linked to RHOA (relation type not given).
* RHOA indirectly activates CFL1/CFL2/129016363 [CFL].
* Potassium cation is linked to the complex of 129007266 [CASP1]/129007786 [CASP1] + NLRP3 + PYCARD (relation type not given).
* The complex of 129007266 [CASP1]/129007786 [CASP1] + NLRP3 + PYCARD activates IL1B.
* 3',5'-Cyclic AMP is linked to MAPK12 group (MAPK12, MAPK11, MAPK14, MAPK13) and MAPK3/MAPK1 (relation type not given).
* MAPK12 group activates FOS/JUN by phosphorylation.
* MAPK3/MAPK1 activates FOS/JUN by phosphorylation.
* SERPING1 inhibits the complex of 129010370 [C1R]/129010371 [C1R] + C1S/129009832 [C1S] + C1QA/C1QB/C1QC.
* The complex of 129010370 [C1R]/129010371 [C1R] + C1S/129009832 [C1S] + C1QA/C1QB/C1QC activates the complex of C4B/129039433 [C4] + C2.
* The complex of C4B/129039433 [C4] + C2 indirectly activates C3 and C5.
* C4BPA/129030072 [C4BPA] inhibits C4B/129039433 [C4].
* IRF1 induces expression of IL12A/IL12B.
* IRF8 induces expression of IL12A/IL12B.
* TLR4 activates the complex of MYD88 + TIRAP and TICAM2.
* TLR4 indirectly activates MAPK3/MAPK1 and GNAI3/GNAI2/GNAI1 by phosphorylation.
* TICAM2 activates TICAM1.
* TICAM1 indirectly activates IRF3.
* GNAI3/GNAI2/GNAI1 indirectly activates MAPK12 group, MAPK10/MAPK9/MAPK8 and MAPK3/MAPK1 by phosphorylation.
* MAPK10/MAPK9/MAPK8 activates FOS/JUN by phosphorylation.
* MYD88 activates the complex of IRAK1 + IRAK4.
* The complex of IRAK1 + IRAK4 activates TRAF6.
* TRAF6 indirectly activates MAPK12 group and MAPK10/MAPK9/MAPK8 by phosphorylation.
* TRAF6 indirectly activates NFKB1/RELA.
* NOD1 indirectly activates IL1A/IL1B.
* IL1A/IL1B indirectly activates NOS2.

[Genes]
* 129010370: complement C1r subcomponent [K01330; EC 3.4.21.41]
* 129010371: complement C1r subcomponent-like [K01330; EC 3.4.21.41]
* 129009832: LOW QUALITY PROTEIN: complement C1s subcomponent-like [K01331; EC 3.4.21.42]
* C1S (129010369): (RefSeq) complement C1s subcomponent [K01331; EC 3.4.21.42]
* C2 (129039427): (RefSeq) complement C2 isoform X1 [K01332; EC 3.4.21.43]
* 129007266: caspase-1 [K01370; EC 3.4.22.36]
* 129007786: caspase-1-like [K01370; EC 3.4.22.36]
* CALML6 (129010332): (RefSeq) calmodulin-like protein 6 isoform X1 [K02183]
* 129012457: calmodulin-1-like [K02183]
* CALM1 (129012537): (RefSeq) calmodulin-1 [K02183]
* 129012627: calmodulin-A-like [K02183]
* CALML4 (129014128): (RefSeq) LOW QUALITY PROTEIN: calmodulin-like protein 4 [K02183]
* CALM3 (129021173): (RefSeq) calmodulin-3 isoform X1 [K02183]
* CALM2 (129025203): (RefSeq) calmodulin-2 isoform X1 [K02183]
* 129042418: calmodulin-alpha-like [K02183]
* CALML5 (129045193): (RefSeq) calmodulin-like protein 5 [K02183]
* CALML3 (129045194): (RefSeq) calmodulin-like protein 3 [K02183]
* CASP3 (129034663): (RefSeq) caspase-3 [K02187; EC 3.4.22.56]
* NFKB1 (129034831): nuclear factor NF-kappa-B p105 subunit [K02580]
* TNF (129038427): (RefSeq) tumor necrosis factor isoform X1 [K03156]
* TRAF6 (129007610): (RefSeq) TNF receptor-associated factor 6 [K03175; EC 2.3.2.27]
* C1QA (129016963): complement C1q subcomponent subunit A [K03986]
* C1QB (129016835): complement C1q subcomponent subunit B [K03987]
* C1QC (129037303): complement C1q subcomponent subunit C [K03988]
* 129039433: complement C4-B isoform X1 [K03989]
* C4B (129039436): complement C4-B [K03989]
* C3 (129019382): complement C3 [K03990]
* C5 (129043924): complement C5 isoform X1 [K03994]
* SERPING1 (129007423): (RefSeq) plasma protease C1 inhibitor [K04001]
* C4BPA (129016780): complement component 4 binding protein alpha [K04002]
* 129030072: complement component 4 binding protein alpha [K04002]
* MAPK3 (129015849): (RefSeq) mitogen-activated protein kinase 3 [K04371; EC 2.7.11.24]
* MAPK1 (129022833): (RefSeq) mitogen-activated protein kinase 1 [K04371; EC 2.7.11.24]
* FOS (129012966): proto-oncogene protein c-fos [K04379]
* IL1A (129030332): (RefSeq) interleukin-1 alpha [K04383]
* CD14 (129037285): monocyte differentiation antigen CD14 [K04391]
* CASP7 (129045277): (RefSeq) caspase-7 isoform X1 [K04397; EC 3.4.22.60]
* MAPK10 (129035125): (RefSeq) mitogen-activated protein kinase 10 isoform X1 [K04440; EC 2.7.11.24]
* MAPK9 (129036749): (RefSeq) mitogen-activated protein kinase 9 isoform X1 [K04440; EC 2.7.11.24]
* MAPK8 (129045142): (RefSeq) mitogen-activated protein kinase 8 isoform X1 [K04440; EC 2.7.11.24]
* MAPK12 (129023434): (RefSeq) mitogen-activated protein kinase 12 isoform X7 [K04441; EC 2.7.11.24]
* MAPK11 (129023436): (RefSeq) mitogen-activated protein kinase 11 isoform X1 [K04441; EC 2.7.11.24]
* MAPK14 (129038359): (RefSeq) mitogen-activated protein kinase 14 isoform X2 [K04441; EC 2.7.11.24]
* MAPK13 (129038547): (RefSeq) mitogen-activated protein kinase 13 isoform X1 [K04441; EC 2.7.11.24]
* JUN (129036837): transcription factor AP-1 [K04448]
* RHOA (129033357): Ras homolog gene family, member A [K04513]
* IL1B (129030333): (RefSeq) interleukin-1 beta [K04519]
* GNAI3 (129019407): guanine nucleotide-binding protein G(i) subunit alpha [K04630]
* GNAI2 (129032636): guanine nucleotide-binding protein G(i) subunit alpha [K04630]
* GNAI1 (129040364): guanine nucleotide-binding protein G(i) subunit alpha [K04630]
* MYD88 (129032803): myeloid differentiation primary response protein MyD88 [K04729]
* IRAK1 (129023968): (RefSeq) interleukin-1 receptor-associated kinase 1 isoform X1 [K04730; EC 2.7.11.1]
* IRAK4 (129009780): (RefSeq) interleukin-1 receptor-associated kinase 4 isoform X1 [K04733; EC 2.7.11.1]
* RELA (129008417): transcription factor p65 [K04735]
* LY96 (129043071): lymphocyte antigen 96 [K05400]
* TIRAP (129008975): toll-interleukin 1 receptor (TIR) domain-containing adaptor protein [K05403]
* IL6 (129040398): (RefSeq) interleukin-6 isoform X1 [K05405]
* IL12A (129033150): (RefSeq) interleukin-12 subunit alpha [K05406]
* TICAM2 (129036851): TRIF-related adaptor molecule [K05409]
* IRF3 (129019711): interferon regulatory factor 3 [K05411]
* IL12B (129036747): (RefSeq) interleukin-12 subunit beta [K05425]
* IL23A (129010796): (RefSeq) interleukin-23 subunit alpha [K05426]
* IL10 (129032072): (RefSeq) interleukin-10 [K05443]
* CXCL6 (129035130): (RefSeq) C-X-C motif chemokine 6 [K05506]
* CXCL5 (129035252): (RefSeq) C-X-C motif chemokine 5 [K05506]
* ITGB1 (129006069): integrin beta 1 [K05719]
* CFL1 (129008412): cofilin [K05765]
* CFL2 (129012287): cofilin [K05765]
* 129016363: cofilin [K05765]
* TICAM1 (129021214): toll-like receptor adapter molecule 1 [K05842]
* ITGAM (129015874): integrin alpha M [K06461]
* ITGB2 (129022408): integrin beta 2 [K06464]
* ITGA5 (129010667): integrin alpha 5 [K06484]
* NOD1 (129040296): nucleotide-binding oligomerization domain-containing protein 1 [K08727]
* IRF1 (129036369): interferon regulatory factor 1 [K09444]
* 129035087: interleukin-8-like [K10030]
* CXCL8 (129035726): (RefSeq) interleukin-8 [K10030]
* 129006246: pulmonary surfactant-associated protein A2-like isoform X1 [K10067]
* SFTPA2 (129006286): pulmonary surfactant-associated protein A2 isoform X1 [K10067]
* IRF8 (129015744): interferon regulatory factor 8 [K10155]
* TLR4 (129044357): toll-like receptor 4 [K10160]
* PYCARD (129015789): apoptosis-associated speck-like protein containing a CARD [K12799]
* NLRP3 (129033319): NACHT, LRR and PYD domains-containing protein 3 [K12800]
* NOS2 (129018293): (RefSeq) nitric oxide synthase, inducible isoform X1 [K13241; EC 1.14.13.39]
